RNA processing > pre-mRNA splicing > U12-type-intron-specific minor spliceosome > U11/U12 small nuclear ribonucleoprotein particle (snRNP) > RNA chaperone (U11/U12-31K)
Lonicera japonica, MapMan bin assignment (PLAZA 5.0)

Identifier: 16.2.4.2.3
Parent bin: RNA processing > pre-mRNA splicing > U12-type-intron-specific minor spliceosome > U11/U12 small nuclear ribonucleoprotein particle (snRNP)

Genes assigned to this bin (2):
- Lj2C21T5
- Lj3P841T29
